Selenocysteinyl-tRNA(Sec) biosynthesis in Tahibacter aquaticus

Class: Aminoacyl-tRNA biosynthesis. Proteins placed by automatic annotation (unreviewed entries).

Sub-pathway: L-seryl-tRNA(Sec) from L-serine and tRNA(Sec)
Step 1 of 1: serine--tRNA ligase (EC 6.1.1.11). Genes: serS (DFR29_11218, A0A4R6YRM0)
  tRNA(Ser) + L-serine + ATP = L-seryl-tRNA(Ser) + AMP + diphosphate + H(+) [RHEA:12292]
  tRNA(Sec) + L-serine + ATP = L-seryl-tRNA(Sec) + AMP + diphosphate + H(+) [RHEA:42580]
